Gut microbiome atlas model msp_1357: Reactions with no subsystem (part 2 of 2)
Organism: unclassified Clostridiales (metagenomic species pangenome msp_1357)
338 reactions.

reaction | equation | compartment | EC | gene rule | PMID
rxn10003: phosphopantothenate-cysteine ligase | CTP + L-Cysteine + 4-phosphopantothenate => Phosphate + H+ + CDP + (R)-4'-Phosphopantothenoyl-L-cysteine | cytosol | 6.3.2.5 | - | -
rxn01562: Pyrimidine-5'-nucleotide phosphoribo(deoxyribo)hydrolase | H2O + Pyrimidine 5'-nucleotide => 3 H+ + ribose-5-phosphate + Pyrimidine | cytosol | 3.2.2.10 | - | -
rxn01741: Shikimate:NADP+ 5-oxidoreductase | NADPH + H+ + 5-Dehydroshikimate => NADP + Shikimate | cytosol | 1.1.1.25 | - | -
rxn01855: Cyclopentanol:NAD+ oxidoreductase | NADH + H+ + Cyclopentanone => NAD + Cyclopentanol | cytosol | 1.1.1.163 | - | -
rxn01890: N-Acylneuraminate-9-phosphate phosphohydrolase | H2O + N-Acylneuraminate 9-phosphate => Phosphate + H+ + N-Acylneuraminate | cytosol | 3.1.3.29 | - | -
rxn02023: (R)-10-Hydroxystearate 10-hydro-lyase | H2O + Oleate => (R)-10-Hydroxystearate | cytosol | 4.2.1.53 | - | -
rxn02042: ATP:D-hexose 6-phosphotransferase | ATP + D-Hexose => ADP + D-Hexose 6-phosphate | cytosol | 2.7.1.1 | - | -
rxn02057: ATP:D-hexose 6-phosphotransferase | ATP + Sorbitol => ADP + Sorbitol 6-phosphate | cytosol | 2.7.1.1 | - | -
rxn02059: ITP:D-hexose 6-phosphotransferase | ITP + Sorbitol => IDP + Sorbitol 6-phosphate | cytosol | 2.7.1.1 | - | -
rxn02106: 2-Propyn-1-al:NAD+ oxidoreductase | H2O + NAD + 2-Propyn-1-al => NADH + 2 H+ + Propynoate | cytosol | 1.2.1.3 | - | -
rxn02195: 3'-Ribonucleotide phosphohydrolase | H2O + 3'-Ribonucleotide => Phosphate + H+ + Ribonucleoside | cytosol | 3.1.3.6 | - | -
rxn02454: Nucleoside-2',3'-cyclic-phosphate 3'-nucleotidohydrolase | H2O + 2',3'-Cyclic nucleotide => Nucleoside 3'-phosphate | cytosol | 3.1.4.16 | - | -
rxn02581: Galactosylglycerol galactohydrolase | H2O + Galactosylglycerol => Glycerol + Galactose | cytosol | 3.2.1.23 | - | -
rxn02632: (S,S)-Butane-2,3-diol:NAD+ oxidoreductase | NAD + (S,S)-2,3-Butanediol <=> NADH + H+ + (S)-Acetoin | cytosol | 1.1.1.76 | - | -
rxn02875: N-Acetylmuramoyl-Ala amidohydrolase | H2O + N-Acetylmuramoyl-Ala <=> L-Alanine + N-Acetyl-D-muramoate | cytosol | 3.5.1.28 | - | -
rxn14346: N-Acetylmuramoyl-Ala amidohydrolase | H2O + N-Acetylmuramoyl-Ala <=> L-Alanine + N-Acetylmuramate | cytosol | 3.5.1.28 | - | -
rxn02922: Trihexosylceramide N-acetylhexosaminohydrolase | H2O + Globoside => N-Acetyl-D-chondrosamine + Trihexosylceramide | cytosol | 3.2.1.52 | - | -
rxn02990: (S)-4-Amino-5-oxopentanoate:NADP+ 5-oxidoreductase | NADP + Phosphate + L-Glutamate1-semialdehyde <=> NADPH + L-Glutamyl 1-phosphate | cytosol | 1.2.1.41 | - | -
rxn03008: Androstan-3alpha,17beta-diol:NAD+ oxidoreductase | NADH + H+ + Androstanolone => NAD + Androstan-3alpha,17beta-diol | cytosol | 1.1.1.53 | - | -
rxn03094: Glycodeoxycholate amidohydrolase | H2O + Glycodeoxycholate <=> Glycine + Deoxycholate | cytosol | 3.5.1.24 | - | -
rxn03095: Taurodeoxycholate amidohydrolase | H2O + Taurodeoxycholate <=> Taurine + Deoxycholate | cytosol | 3.5.1.24 | - | -
rxn03145: 3alpha,7alpha,12alpha-Trihydroxy-5beta-cholestanate:CoA ligase | ATP + CoA + H+ + 3alpha,7alpha,12alpha-Trihydroxy-5beta-cholestanate => PPi + AMP + 3alpha,7alpha,12alpha-Trihydroxy-5beta-cholestanoyl-CoA | cytosol | 6.2.1.7 | - | -
rxn03264: ATP:L-methione S-adenosyltransferase | H2O + ATP + Selenomethionine <=> Phosphate + PPi + Se-Adenosylselenomethionine | cytosol | 2.5.1.6 | - | -
rxn03282 | NAD + 5beta-Cholestane-3alpha,7alpha,26-triol <=> NADH + H+ + 3alpha,7alpha-Dihydroxy-5beta-cholestan-26-al | cytosol | 1.1.1.1 | - | -
rxn03106: 3alpha,7alpha-Dihydroxy-5beta-cholestan-26-al:NAD+ oxidoreductase | H2O + NAD + 3alpha,7alpha-Dihydroxy-5beta-cholestan-26-al => NADH + 2 H+ + 3alpha,7alpha-Dihydroxy-5beta-cholestanate | cytosol | 1.2.1.3 | - | -
rxn03107: 3alpha,7alpha-Dihydroxy-5beta-cholestanate:CoA ligase (AMP-forming) | ATP + CoA + H+ + 3alpha,7alpha-Dihydroxy-5beta-cholestanate => PPi + AMP + 3alpha,7alpha-Dihydroxy-5beta-cholestanoyl-CoA | cytosol | 6.2.1.7, 6.2.1.28 | - | -
rxn03378: Se-Adenosylselenohomocysteine hydrolase | H2O + Se-Adenosylselenohomocysteine <=> Adenosine + Selenohomocysteine | cytosol | 3.3.1.1 | - | -
rxn03387: Bilirubin beta-diglucuronide glucuronosohydrolase | 2 H2O + 4 H+ + Bilirubin-bisglucuronoside => 2 Glucuronate + D-Urobilinogen | cytosol | 3.2.1.31 | - | -
rxn11641: Bilirubin beta-diglucuronide glucuronosohydrolase | 2 H2O + 6 H+ + Bilirubin-bisglucuronoside + Donor <=> 2 Glucuronate + D-Urobilinogen + Oxidized donor | cytosol | 1.-.-.-, 3.2.1.31 | - | -
rxn03409: Undecaprenyl-diphospho-N-acetylmuramoyl-(N-acetylglucosamine)- | ATP + NH3 + Undecaprenyl-diphospho-N-acetylmuramoyl--N-acetylglucosamine-L-ala-D-glu-meso-2-6-diaminopimeloyl-D-ala-D-ala => ADP + Phosphate + H+ + Undecaprenyl-diphospho-N-acetylmuramoyl-(N-acetylglucosamine)-L-alanyl-D-glutaminyl-meso-2,6-diaminopimeloyl-D-alanyl-D-alanine | cytosol | 6.3.1.2 | - | -
rxn03462: Gal-beta1->3GalNAc-beta1->4Gal-beta1->4Glc-beta1->1'Cer | H2O + GA1 => Galactose + GA2 | cytosol | 3.2.1.23 | - | -
rxn02495: beta-D-Galactosyl-1,4-beta-D-glucosylceramide | H2O + GA2 => N-Acetyl-D-chondrosamine + LacCer | cytosol | 3.2.1.52 | - | -
rxn03465: Acylneuraminyl hydrolase | H2O + GQ1 => Neu5Ac + GT1b | cytosol | 3.2.1.18 | - | -
rxn03467 | H2O + GT1b => Neu5Ac + GD1b | cytosol | 3.2.1.18 | - | -
rxn03548 | trans-3-Chloro-2-propene-1-ol => 2 H+ + 3-Chloroallyl aldehyde | cytosol | 1.1.1.1 | - | -
rxn03553: ADPglucose:sn-glycerol-3-phosphate 2-beta-D-glucosyltransferase | H2O + 3-Chloroallyl aldehyde => 3 H+ + cis-3-Chloroacrylic acid | cytosol | 1.2.1.3 | - | -
rxn03549 | cis-3-Chloro-2-propene-1-ol => 2 H+ + 3-Chloroallyl aldehyde | cytosol | 1.1.1.1 | - | -
rxn03891: trans-hexaprenyltranstransferase | Isopentenyldiphosphate + all-trans-Hexaprenyl diphosphate => PPi + all-trans-Heptaprenyl diphosphate | cytosol | 2.5.1.30 | - | -
rxn12008 | Isopentenyldiphosphate + all-trans-Heptaprenyl diphosphate => PPi + Farnesylfarnesylgeraniol | cytosol | 2.5.1.- | - | -
rxn05028: (E)-octaprenyl-diphosphate:isopentenyl-diphosphate | Isopentenyldiphosphate + Farnesylfarnesylgeraniol => PPi + Solanesyl diphosphate | cytosol | 2.5.1.11 | - | -
rxn14012: (E)-nonaprenyl-diphosphate:isopentenyl-diphosphatenonaprenyltranstransferase | Isopentenyldiphosphate + Solanesyl diphosphate => PPi + all trans Decaprenyl diphosphate | cytosol | 2.5.1.- | - | -
rxn05030: di-trans,poly-cis-decaprenyl-diphosphate:isopentenyl-diphosphate | Isopentenyldiphosphate + all trans Decaprenyl diphosphate => PPi + Bactoprenyl diphosphate | cytosol | 2.5.1.31 | - | -
rxn08958: murein polymerizing transglycosylase 2 (three linked units) | Undecaprenyl-diphospho-N-acetylmuramoyl--N-acetylglucosamine-L-ala-D-glu-meso-2-6-diaminopimeloyl-D-ala-D-ala + two linked disacharide pentapeptide murein units (uncrosslinked, middle of chain) <=> Bactoprenyl diphosphate + three linked disacharide pentapeptide murein units (uncrosslinked, middle of chain) | cytosol | - | - | -
rxn08889: murein crosslinking transpeptidase 1A:(A2pm->D-ala) (periplasm) | three linked disacharide pentapeptide murein units (uncrosslinked, middle of chain) <=> 2 D-Alanine + three disacharide linked murein units (pentapeptide crosslinked tetrapeptide (A2pm->D-ala) tetrapeptide corsslinked tetrapeptide (A2pm->D-ala)) (middle of chain) | cytosol | - | - | -
rxn08890: murein D,D-carboxypeptidase (murein5px4p) (periplasm) | H2O + two disacharide linked murein units, pentapeptide crosslinked tetrapeptide (A2pm->D-ala) (middle of chain) <=> D-Alanine + two disacharide linked murein units, tetrapeptide corsslinked tetrapeptide (A2pm->D-ala) (middle of chain) | cytosol | 3.4.16.4 | - | -
rxn08891: murein D,D-carboxypeptidase (murein5px4px4p) (periplasm) | H2O + three disacharide linked murein units (pentapeptide crosslinked tetrapeptide (A2pm->D-ala) tetrapeptide corsslinked tetrapeptide (A2pm->D-ala)) (middle of chain) <=> D-Alanine + three disacharide linked murein units (tetrapeptide crosslinked tetrapeptide (A2pm->D-ala) & tetrapeptide corsslinked tetrapeptide (A2pm->D-ala)) (middle of chain) | cytosol | 3.4.16.4 | - | -
rxn08892: murein D,D-carboxypeptidase (murein5p5p) (periplasm) | H2O + two linked disacharide pentapeptide murein units (uncrosslinked, middle of chain) <=> D-Alanine + two linked disacharide pentapeptide and tetrapeptide murein units (uncrosslinked, middle of chain) | cytosol | 3.4.16.4 | - | -
rxn08893: murein D,D-carboxypeptidase (murein5p4p) (periplasm) | H2O + two linked disacharide pentapeptide and tetrapeptide murein units (uncrosslinked, middle of chain) <=> D-Alanine + two linked disacharide tetrapeptide murein units (uncrosslinked, middle of chain) | cytosol | 3.4.16.4 | - | -
rxn08894: murein D,D-carboxypeptidase (murein5p3p) (periplasm) | H2O + two linked disacharide pentapeptide and tripeptide murein units (uncrosslinked, middle of chain) <=> D-Alanine + two linked disacharide tetrapeptide and tripeptide murein units (uncrosslinked, middle of chain) | cytosol | 3.4.16.4 | - | -
rxn08929: murein L,D-carboxypeptidase (murein4p3p) (periplasm) | H2O + two linked disacharide tetrapeptide and tripeptide murein units (uncrosslinked, middle of chain) <=> D-Alanine + two linked disacharide tripeptide murein units (uncrosslinked, middle of chain) | cytosol | 3.4.17.13 | - | -
rxn08897: murein D,D-endopeptidase (murein5px4p) (periplasm) | H2O + two disacharide linked murein units, pentapeptide crosslinked tetrapeptide (A2pm->D-ala) (middle of chain) <=> two linked disacharide pentapeptide and tetrapeptide murein units (uncrosslinked, middle of chain) | cytosol | - | - | -
rxn03976: reduced-riboflavin:NADP+ oxidoreductase | NADPH + H+ + Riboflavin => NADP + Reduced riboflavin | cytosol | 1.5.1.30 | - | -
rxn04960: CoA:NADP+ oxidoreductase | NADPH + H+ + CoA-disulfide => NADP + 2 CoA | cytosol | 1.8.1.14 | - | -
rxn05050: 5'-ribonucleotide phosphohydrolase | H2O + 5'-Ribonucleotide => Phosphate + H+ + Ribonucleoside | cytosol | 3.1.3.5 | - | -
rxn05247: FACOAL140(ISO) | ATP + CoA + H+ + fa1 => PPi + AMP + fa1coa | cytosol | 6.2.1.3 | - | -
rxn05248: FACOAL150(anteiso) | ATP + CoA + H+ + fa4 => PPi + AMP + fa4coa | cytosol | 6.2.1.3 | - | -
rxn05249: FACOAL150(ISO) | ATP + CoA + H+ + fa3 => PPi + AMP + fa3coa | cytosol | 6.2.1.3 | - | -
rxn05250: FACOAL160(ISO) | ATP + CoA + H+ + fa6 => PPi + AMP + fa6coa | cytosol | 6.2.1.3 | - | -
rxn05251: FACOAL170(anteiso) | ATP + CoA + H+ + fa12 => PPi + AMP + fa12coa | cytosol | 6.2.1.3 | - | -
rxn05252: FACOAL170(ISO) | ATP + CoA + H+ + fa11 => PPi + AMP + fa11coa | cytosol | 6.2.1.3 | - | -
rxn05733: cysteine synthase (Thiosulfate) | H2S2O3 + O-Acetyl-L-serine + trdrd => Acetate + Sulfite + L-Cysteine + trdox | cytosol | 4.2.99.8, 2.5.1.47, 2.5.1.49 | - | -
rxn05853: Aldehyde:NAD+ oxidoreductase | H2O + NAD + RCHO => NADH + Carboxylic acid + 2 H+ | cytosol | 1.2.1.3 | - | -
rxn05856: 3-Acylpyruvate acylhydrolase | H2O + 3-Acylpyruvate => Pyruvate + Carboxylic acid + H+ | cytosol | 3.7.1.5 | - | -
rxn05872: Secondary_alcohol:NAD+ oxidoreductase | NADH + H+ + Ketone => NAD + Secondary alcohol | cytosol | 1.1.1.1 | - | -
rxn05874: Orthophosphoric-monoester phosphohydrolase (alkaline optimum) | H2O + Phosphate monoester => Phosphate + Alcohol + H+ | cytosol | 3.1.3.1, 3.1.3.2 | - | -
rxn05878: Carboxylic-ester hydrolase | H2O + Carboxylic ester => Carboxylic acid + Alcohol + H+ | cytosol | 3.1.1.1 | - | -
rxn05979: (S)-2-Hydroxy-acid:oxygen 2-oxidoreductase | O2 + (S)-2-Hydroxyacid => H2O2 + 2-Oxo acid | cytosol | 1.1.3.15 | - | -
rxn05778 | NADH + NH3 + 2-Oxo acid => H2O + NAD + alpha-Amino acid | cytosol | 1.4.1.1, 1.4.1.2, 1.4.1.3, 1.4.1.4, 1.4.1.5, 1.4.1.7, 1.4.1.8, 1.4.1.9, 1.4.1.10, 1.4.1.12, 1.4.1.15, 1.4.1.19, 1.4.1.20 | - | -
rxn05779 | NADPH + NH3 + 2-Oxo acid => H2O + NADP + alpha-Amino acid | cytosol | 1.4.1.1, 1.4.1.2, 1.4.1.3, 1.4.1.4, 1.4.1.5, 1.4.1.7, 1.4.1.8, 1.4.1.9, 1.4.1.10, 1.4.1.12, 1.4.1.15, 1.4.1.19, 1.4.1.20 | - | -
rxn05994: acyl-[acyl-carrier-protein]:NAD+ oxidoreductase | NADH + H+ + trans-2,3-Dehydroacyl-[acyl-carrier protein] => NAD + Acyl-[acyl-carrier protein] | cytosol | 1.3.1.9 | - | -
rxn06108: NADH:ubiquinone oxidoreductase | NADH + H+ + Q => NAD + QH2 | cytosol | 1.6.5.3 | - | -
rxn06285 | S-Adenosyl-L-methionine + DNA adenine => S-Adenosyl-homocysteine + H+ + DNA 6-methylaminopurine | cytosol | 2.1.1.72 | - | -
rxn06347: (3R)-3-Hydroxyacyl-CoA hydro-lyase | (R)-3-Hydroxyacyl-CoA <=> H2O + cis-2,3-Dehydroacyl-CoA | cytosol | 4.2.1.17 | - | -
rxn06394 | H2O + GM3 => Neu5Ac + LacCer | cytosol | 3.2.1.18 | - | -
rxn06459: 5,10-Methylenetetrahydrofolate:tRNA-UpsiC | 5-10-Methylenetetrahydrofolate + FADH2 + tRNA UpsiC => FAD + Tetrahydrofolate + tRNA TpsiC | cytosol | 2.1.1.74 | - | -
rxn06485: tRNA-guanine:queuine tRNA-ribosyltransferase | Base Q + tRNA guanine => H+ + Guanine + tRNA queuine | cytosol | 2.4.2.29 | - | -
rxn06489: Monoamide of a dicarboxylic acid amidohydrolase | H2O + Monoamide of a dicarboxylic acid => NH3 + Dicarboxylate | cytosol | 3.5.1.3 | - | -
rxn06522: Monocarboxylic acid amide amidohydrolase | H2O + Monocarboxylic acid amide => NH3 + Carboxylic acid | cytosol | 3.5.1.4 | - | -
rxn06584: S-(2-Hydroxyacyl)glutathione hydrolase | H2O + S-(2-Hydroxyacyl)glutathione => GSH + 2-Hydroxy carboxylate | cytosol | 3.1.2.6 | - | -
rxn08171: arsenate reductase | 2 GSH + 2 H+ + Arsenate <=> H2O + Oxidized glutathione + Arsenite | cytosol | 1.20.4.1 | - | -
rxn06648: 2'-Deoxyribonucleoside triphosphate:oxydized-thioredoxin | Ribonucleoside triphosphate + trdrd => H2O + 2'-Deoxyribonucleoside triphosphate + trdox | cytosol | 1.17.4.2 | - | -
rxn06760 | H2O + GD1a => Neu5Ac + GM1 | cytosol | 3.2.1.18 | - | -
rxn06751: D-Galactosyl-N-acetyl-D-galactosaminyl-(N-acetylneuraminyl)-D- | H2O + GM1 => Galactose + GM2 | cytosol | 3.2.1.23 | - | -
rxn06752 | H2O + GM2 => Neu5Ac + GA2 | cytosol | 3.2.1.18 | - | -
rxn06823: Cyanoglycoside glucohydrolase | H2O + Cyanoglycoside => D-Glucose + Cyanohydrin | cytosol | 3.2.1.21 | - | -
rxn06889 | cis-3-Chloro-2-propene-1-ol => 2 H+ + cis-3-Chloroallyl aldehyde | cytosol | 1.1.1.1 | - | -
rxn06958: rubredoxin:superoxide oxidoreductase | 2 H+ + O2- + Reduced rubredoxin <=> H2O2 + Oxidized rubredoxin | cytosol | 1.15.1.2 | - | -
rxn07056 | H2O + Amide => NH3 + Carboxylic acid | cytosol | 3.5.1.1, 3.5.1.2, 3.5.1.3, 3.5.1.4, 3.5.1.5, 3.5.1.6, 3.5.1.12, 3.5.1.19, 3.5.1.20, 3.5.1.29, 3.5.1.30, 3.5.1.35, 3.5.1.38, 3.5.1.42, 3.5.1.43, 3.5.1.44 | - | -
rxn07846 | 2 GTP <=> 2 PPi + cdiGMP | cytosol | 4.6.1.- | - | -
rxn07987: 3-oxoacyl-[acyl-carrier-protein] reductase (n-C12:1) | NADPH + H+ + 3-oxo-cis-dodec-5-enoyl-[acyl-carrier protein] => NADP + (R)-3-hydroxy-cis-dodec-5-enoyl-[acyl-carrier protein] | cytosol | 1.1.1.100 | - | -
rxn07989: 3-oxoacyl-[acyl-carrier-protein] reductase (n-C14:1) | NADPH + H+ + 3-oxo-cis-myristol-7-eoyl-[acyl-carrier protein] => NADP + (R)-3-hydroxy-cis-myristol-7-eoyl-[acyl-carrier protein] | cytosol | 1.1.1.100 | - | -
rxn07991: 3-oxoacyl-[acyl-carrier-protein] reductase (n-C16:1) | NADPH + H+ + 3-oxo-cis-palm-9-eoyl-[acyl-carrier protein] => NADP + (R)-3-hydroxy-cis-palm-9-eoyl-[acyl-carrier protein] | cytosol | 1.1.1.100 | - | -
rxn07992: 3-oxoacyl-[acyl-carrier-protein] reductase (n-C18:0) | NADPH + H+ + 3-Oxooctadecanoyl-[acyl-carrier protein] => NADP + R-3-Hydroxyoctadecanoyl-acyl-carrierprotein- | cytosol | 1.1.1.100 | - | -
rxn07993: 3-oxoacyl-[acyl-carrier-protein] reductase (n-C18:1) | NADPH + H+ + 3-oxo-cis-vacc-11-enoyl-[acyl-carrier protein] => NADP + (R)-3-hydroxy-cis-vacc-11-enoyl-[acyl-carrier protein] | cytosol | 1.1.1.100 | - | -
rxn07994: 3-oxoacyl-[acyl-carrier-protein] reductase (n-C4:0) | NADPH + H+ + Acetoacetyl-ACP => NADP + (R)-3-Hydroxyacyl-[acyl-carrier protein] | cytosol | 1.1.1.100 | - | -
rxn08386: enoyl-[acyl-carrier-protein] reductase (NADH) (n-C12:1) | NADH + H+ + trans-3-cis-5-dodecenoyl-[acyl-carrier protein] => NAD + cis-dodec-5-enoyl-[acyl-carrier protein] | cytosol | 1.3.1.9 | - | -
rxn08390: enoyl-[acyl-carrier-protein] reductase (NADH) (n-C14:1) | NADH + H+ + trans-3-cis-7-myristoleoyl-[acyl-carrier protein] => NAD + Tetradecenoyl-ACP | cytosol | 1.3.1.9 | - | -
rxn08394: enoyl-[acyl-carrier-protein] reductase (NADH) (n-C16:1) | NADH + H+ + trans-3-cis-9-palmitoleoyl-[acyl-carrier protein] => NAD + Hexadecenoyl-ACP | cytosol | 1.3.1.9 | - | -
rxn08396: enoyl-[acyl-carrier-protein] reductase (NADH) (n-C18:0) | NADH + H+ + trans-octadec-2-enoyl-[acyl-carrier protein] => NAD + Octadecanoyl-ACP | cytosol | 1.3.1.9 | - | -
rxn08398: enoyl-[acyl-carrier-protein] reductase (NADH) (n-C18:1) | NADH + H+ + trans-3-cis-11-vacceoyl-[acyl-carrier protein] => NAD + Octadecenoyl-ACP | cytosol | 1.3.1.9 | - | -
rxn08448: fatty-acid-CoA ligase (decanoate transport via vectoral Co-A coupling) | ATP + CoA + H+ + Decanoate => PPi + AMP + Decanoyl-CoA | cytosol | 6.2.1.3 | - | -
rxn08449: fatty-acid-CoA ligase (dodecanoate transport via vectoral Co-A coupling) | ATP + CoA + H+ + ddca => PPi + AMP + Lauroyl-CoA | cytosol | 6.2.1.3 | - | -
rxn08451: fatty-acid-CoA ligase (tetradecenoate transport via vectoral Co-A coupling) | ATP + CoA + H+ + tetradecenoate => PPi + AMP + Tetradecenoyl-CoA | cytosol | 6.2.1.3 | - | -
rxn09288: tetradecenoyl-coa cis-trans isomerization | Tetradecenoyl-CoA <=> (2E)-Tetradecenoyl-CoA | cytosol | 5.3.3.8 | - | -
rxn08453: fatty-acid-CoA ligase (hexadecenoate transport via vectoral Co-A coupling) | ATP + CoA + H+ + hexadecenoate => PPi + AMP + Hexadecenoyl-CoA | cytosol | 6.2.1.3 | - | -
rxn08706: hexadecenoyl-coa cis-trans isomerization | Hexadecenoyl-CoA <=> (2E)-Hexadecenoyl-CoA | cytosol | 5.3.3.8 | - | -
rxn08454: fatty-acid-CoA ligase (octadecanoate transport via vectoral Co-A coupling) | ATP + CoA + H+ + ocdca => PPi + AMP + strcoa | cytosol | 6.2.1.3 | - | -
rxn08455: fatty-acid-CoA ligase (octadecenoate transport via vectoral Co-A coupling) | ATP + CoA + H+ + octadecenoate => PPi + AMP + Octadecenoyl-CoA | cytosol | 6.2.1.3 | - | -
rxn09038: Octadecenoyl-coa cis-trans isomerization | Octadecenoyl-CoA <=> (2E)-Octadecenoyl-CoA | cytosol | 5.3.3.8 | - | -
rxn08413: 3-hydroxyacyl-CoA dehydratase (3-hydroxyoctadecanoyl-CoA) | H2O + (2E)-Octadecenoyl-CoA => (S)-3-Hydroxyoctadecanoyl-CoA | cytosol | 4.2.1.17 | - | -
rxn08700: 3-hydroxyacyl-CoA dehydrogenase (3-oxooctadecanoyl-CoA) | NAD + (S)-3-Hydroxyoctadecanoyl-CoA <=> NADH + H+ + 3-Oxostearoyl-CoA | cytosol | 1.1.1.35 | - | -
rxn08456: fatty-acid-CoA ligase (hexanoate transport via vectoral Co-A coupling) | ATP + CoA + H+ + Hexanoate => PPi + AMP + Hexanoyl-CoA | cytosol | 6.2.1.3 | - | -
rxn08457: fatty-acid-CoA ligase (octanoate transport via vectoral Co-A coupling) | ATP + CoA + H+ + octanoate => PPi + AMP + Octanoyl-CoA | cytosol | 6.2.1.3 | - | -
rxn08521: flavin reductase (NAD) | NADH + H+ + Riboflavin => NAD + Reduced riboflavin | cytosol | 1.5.1.30 | - | -
rxn08668: Glycerophosphodiester phosphodiesterase (Glycerophosphoserine) | H2O + Glycerophosphoserine => L-Serine + Glycerol-3-phosphate | cytosol | 3.1.4.46 | - | -
rxn01097: 2,3-Dihydroxybenzoate:L-serine ligase | ATP + L-Serine + 2,3-Dihydroxybenzoate => ADP + Phosphate + H+ + 2,3-Dihydroxy-N-benzoyl-L-serine | cytosol | 6.3.2.14 | - | -
rxn01098: 2,3-Dihydroxybenzoate:L-serine ligase | ATP + L-Serine + 2,3-Dihydroxybenzoate => PPi + AMP + 2,3-Dihydroxy-N-benzoyl-L-serine | cytosol | 6.3.2.14 | - | -
rxn08669: Glycerophosphodiester phosphodiesterase (Glycerophosphoglycerol) | H2O + Glycerophosphoglycerol => Glycerol-3-phosphate + Glycerol | cytosol | 3.1.4.46 | - | -
rxn08857: Lysyl-tRNA synthetase | ATP + L-Lysine + H+ + tRNA(Lys) => PPi + AMP + L-Lysine-tRNA (Lys) | cytosol | 6.1.1.6 | - | -
rxn08926: murein L,D-carboxypeptidase (murein5px4p) (periplasm) | H2O + two disacharide linked murein units, pentapeptide crosslinked tetrapeptide (A2pm->D-ala) (middle of chain) <=> Ala-Ala + two disacharide linked murein units, tripeptide crosslinked tetrapeptide (A2pm->D-ala) (middle of chain) | cytosol | 3.4.17.13 | - | -
rxn08928: murein L,D-carboxypeptidase (murein5p5p) (periplasm) | H2O + two linked disacharide pentapeptide murein units (uncrosslinked, middle of chain) <=> Ala-Ala + two linked disacharide pentapeptide and tripeptide murein units (uncrosslinked, middle of chain) | cytosol | 3.4.17.13 | - | -
rxn09010: 5'-nucleotidase (dIMP) | H2O + dIMP => Phosphate + H+ + Deoxyinosine | cytosol | 3.1.3.5 | - | -
rxn09016: Nucleoside triphosphate tripolyhydrolase | H2O + GTP => H+ + Guanosine + Triphosphate | cytosol | 3.1.5.1 | - | -
rxn09176: polyphosphate kinase | ATP + Phosphate + H+ <=> ADP + PPi | cytosol | 2.7.4.1 | - | -
rxn09341: UDP-N-acetyl-D-glucosamine pyrophosphohydrolase (periplasm) | H2O + UDP-N-acetylglucosamine => UMP + N-Acetyl-D-glucosamine1-phosphate | cytosol | 3.6.1.45 | - | -
rxn09348: UDPgalactose pyrophosphohydrolase | H2O + UDP-galactose => UMP + D-Galactose 1-phosphate | cytosol | 3.6.1.45 | - | -
rxn09355: UDP-D-glucuronate pyrophosphohydrolase (periplasm) | H2O + UDPglucuronate => UMP + D-Glucuronate 1-phosphate | cytosol | 3.6.1.45 | - | -
rxn09399: 1,4-alpha-glucan branching enzyme | Amylose <=> Glycogen | cytosol | 2.4.1.18 | - | -
rxn05740: cpd00155 phosphorylase | Phosphate + H+ + Glycogen <=> Glucose-1-phosphate + glycogen(n-1) | cytosol | 2.4.1.1 | - | -
rxn10363: glycogen phosphorylase | Phosphate + H+ + branching glycogen <=> Glucose-1-phosphate + glycogen(n-1)branch | cytosol | 2.4.1.1 | - | -
rxn08615: glycogen synthase (ADPGlc) | ADPglucose + glycogen(n-1) <=> ADP + Glycogen | cytosol | 2.4.1.21 | - | -
rxn08605: 1,4-alpha-glucan branching enzyme (glycogen -> bglycogen) | Glycogen <=> branching glycogen | cytosol | 2.4.1.18 | - | -
rxn09398: glycogen synthase (UDPGlc) | UDP-glucose + glycogen(n-1) <=> UDP + Glycogen | cytosol | 2.4.1.11 | - | -
rxn09412: glutamate-5-semialdehyde dehydrogenase | NADH + L-Glutamyl 5-phosphate <=> NAD + Phosphate + L-Glutamate5-semialdehyde | cytosol | 1.2.1.41 | - | -
rxn09445: fatty-acid--CoA ligase (n-C26:0), peroxisomal | ATP + CoA + H+ + hexacosanoate => PPi + AMP + Hexacosanoyl-CoA | cytosol | 6.2.1.3 | - | -
rxn09446: fatty-acid--CoA ligase (n-C24:0), peroxisomal | ATP + CoA + H+ + tetracosanoate => PPi + AMP + Lignoceroyl-CoA | cytosol | 6.2.1.3 | - | -
rxn09447: fatty-acid--CoA ligase (octadecynoate) | ATP + CoA + H+ + octadecynoate => PPi + AMP + Octadecynoyl-CoA | cytosol | 6.2.1.3 | - | -
rxn09461: 3-hydroxyacyl-CoA dehydrogenase (3-oxohexacosyl-CoA), peroxisomal | NADH + H+ + 3-Oxohexacosyl-CoA => NAD + (S)-3-Hydroxyhexacosyl-CoA | cytosol | 1.1.1.35 | - | -
rxn09473: 3-hydroxyacyl-CoA dehydratase (3-hydroxyhexacosyl-CoA), peroxisomal | H2O + trans-Hexacos-2-enoyl-CoA <=> (S)-3-Hydroxyhexacosyl-CoA | cytosol | 4.2.1.17 | - | -
rxn09616: mevalonate kinase (ctp) | CTP + Mevalonic acid => CDP + 5-phosphomevalonate | cytosol | 2.7.1.36 | - | -
rxn09633: 4-amino-5-hydroxymethyl-2-methylpyrimidine synthetase | AIR => Phosphate + Glycolaldehyde + Toxopyrimidine | cytosol | - | - | -
rxn09888: cytosine 5-methyltransferase | S-Adenosyl-L-methionine + Cytosine => S-Adenosyl-homocysteine + H+ + 5-Methylcytosine | cytosol | 2.1.1.37 | - | -
rxn09952: alpha-amylase | Starch <=> Dextrin | cytosol | 3.2.1.1 | - | -
rxn09988: alpha-N-arabinofuranosidase | 2 H2O + Arabinan <=> 3 L-Arabinose | cytosol | 3.2.1.55 | - | -
rxn10019: fatty-acid--CoA ligase (Iso-C16:1) | ATP + CoA + Fatty acid (Iso-C16:1) => PPi + AMP + Iso-C16:1 CoA | cytosol | 6.2.1.3 | - | -
rxn10020: fatty-acid--CoA ligase (anteiso-C17:1) | ATP + CoA + Fatty acid (Anteiso-C17:1) => PPi + AMP + Anteiso-C17:1 CoA | cytosol | 6.2.1.3 | - | -
rxn10021: fatty-acid--CoA ligase (Iso-C17:1) | ATP + CoA + Fatty acid (Iso-C17:1) => PPi + AMP + Iso-C17:1 CoA | cytosol | 6.2.1.3 | - | -
rxn10054: dCMP deaminase (CMP) | H2O + CMP + H+ => NH3 + UMP | cytosol | 3.5.4.12 | - | -
rxn10056: NAD kinase (GTP) | NAD + GTP => NADP + GDP | cytosol | 2.7.1.23 | - | -
rxn10058: NAD kinase (dGTP) | NAD + dGTP => NADP + dGDP | cytosol | 2.7.1.23 | - | -
rxn10060: NAD kinase (dTTP) | NAD + TTP => NADP + dTDP | cytosol | 2.7.1.23 | - | -
rxn10107: Phosphatidylglycerol phosphate phosphatase (Ecoli) | H2O + Phosphatidylglycerophosphate => Phosphate + H+ + Phospatidylglycerol (Ecoli) | cytosol | 3.1.3.27 | - | -
rxn10192: CDP-glycerol:poly(glycerophosphate) glycerophosphotransferase | 45 CDPglycerol + N-Acetyl-beta-D-mannosaminyl-1,4-N-acetyl-D- glucosaminyldiphosphoundecaprenol => 45 CMP + Prenol-45n teichoic acid | cytosol | 2.7.8.12 | - | -
rxn10289: palmitoyl-lipoteichoic acid synthesis (n=24), linked, unsubstituted | 24 CDPglycerol + Diglucosyl-1,2 dipalmitoylglycerol => 24 CMP + Palmitoyllipoteichoic acid (n=24), linked, unsubstituted | cytosol | 2.7.8.12 | - | -
rxn10290: myristoyl-lipoteichoic acid synthesis (n=24), linked, unsubstituted | 24 CDPglycerol + Diglucosyl-1,2 dimyristoylglycerol => 24 CMP + Myristoyllipoteichoic acid (n=24), linked, unsubstituted | cytosol | 2.7.8.12 | - | -
rxn10291: stearoyl-lipoteichoic acid synthesis (n=24), linked, unsubstituted | 24 CDPglycerol + Diglucosyl-1,2 distearoylglycerol => 24 CMP + Stearoyllipoteichoic acid (n=24), linked, unsubstituted | cytosol | 2.7.8.12 | - | -
rxn10292: isoheptadecanoyl-lipoteichoic acid synthesis (n=24), linked, unsubstituted | 24 CDPglycerol + Diglucosyl-1,2 diisoheptadecanoylglycerol => 24 CMP + Isoheptadecanoyllipoteichoic acid (n=24), linked, unsubstituted | cytosol | 2.7.8.12 | - | -
rxn10293: anteisoheptadecanoyl-lipoteichoic acid synthesis (n=24), linked, unsubstituted | 24 CDPglycerol + Diglucosyl-1,2 dianteisoheptadecanoylglycerol => 24 CMP + Anteisoheptadecanoyllipoteichoic acid (n=24), linked, unsubstituted | cytosol | 2.7.8.12 | - | -
rxn10294: isotetradecanoyl-lipoteichoic acid synthesis (n=24), linked, unsubstituted | 24 CDPglycerol + Diglucosyl-1,2 diisotetradecanoylglycerol => 24 CMP + Isotetradecanoyllipoteichoic acid (n=24), linked, unsubstituted | cytosol | 2.7.8.12 | - | -
rxn10295: isopentadecanoyl-lipoteichoic acid synthesis (n=24), linked, unsubstituted | 24 CDPglycerol + Diglucosyl-1,2 diisopentadecanoylglycerol => 24 CMP + Isopentadecanoyllipoteichoic acid (n=24), linked, unsubstituted | cytosol | 2.7.8.12 | - | -
rxn10296: anteisopentadecanoyl-lipoteichoic acid synthesis (n=24), linked, unsubstituted | 24 CDPglycerol + Diglucosyl-1,2 dianteisopentadecanoylglycerol => 24 CMP + Anteisopentadecanoyllipoteichoic acid (n=24), linked, unsubstituted | cytosol | 2.7.8.12 | - | -
rxn10297: isohexadecanoyl-lipoteichoic acid synthesis (n=24), linked, unsubstituted | 24 CDPglycerol + Diglucosyl-1,2 diisohexadecanoylglycerol => 24 CMP + Isohexadecanoyllipoteichoic acid (n=24), linked, unsubstituted | cytosol | 2.7.8.12 | - | -
rxn10404: fatty-acid--CoA ligase (Iso-C14:0) | ATP + CoA + H+ + fa1 => PPi + AMP + Iso-C14:0 CoA | cytosol | 6.2.1.3 | - | -
rxn10405: fatty-acid--CoA ligase (anteiso-C15:0) | ATP + CoA + H+ + fa4 => PPi + AMP + Anteiso-C15:0 CoA | cytosol | 6.2.1.3 | - | -
rxn10406: fatty-acid--CoA ligase (Iso-C15:0) | ATP + CoA + H+ + fa3 => PPi + AMP + Iso-C15:0 CoA | cytosol | 6.2.1.3 | - | -
rxn10407: fatty-acid--CoA ligase (Iso-C16:0) | ATP + CoA + H+ + fa6 => PPi + AMP + Iso-C16:0 CoA | cytosol | 6.2.1.3 | - | -
rxn10408: fatty-acid--CoA ligase (anteiso-C17:0) | ATP + CoA + H+ + fa12 => PPi + AMP + Anteiso-C17:0 CoA | cytosol | 6.2.1.3 | - | -
rxn10409: fatty-acid--CoA ligase (Iso-C17:0) | ATP + CoA + H+ + fa11 => PPi + AMP + Iso-C17:0 CoA | cytosol | 6.2.1.3 | - | -
rxn11548: S-Adenosyl-L-methionine:tRNA (guanine-N1-)-methyltransferase | S-Adenosyl-L-methionine + tRNA guanine => S-Adenosyl-homocysteine + H+ + tRNA containing N1-methylguanine | cytosol | 2.1.1.31 | - | -
rxn11550: S-Adenosyl-L-methionine:tRNA (guanine-N7-)-methyltransferase | S-Adenosyl-L-methionine + tRNA guanine => S-Adenosyl-homocysteine + tRNA containing N7-methylguanine | cytosol | 2.1.1.33 | - | -
rxn12218: ferrochelatase | Fe2+ + Protoporphyrin <=> Heme + 2 H+ | cytosol | - | - | -
rxn13420: 3-Hydroxybutyryl-CoA-hydratase | H2O + Crotonyl-CoA <=> 3-Hydroxybutyryl-CoA | cytosol | - | - | -
rxn13421: 3-Hydroxybutyryl-CoA-reductase | NAD + 3-Hydroxybutyryl-CoA <=> NADH + H+ + Acetoacetyl-CoA | cytosol | - | - | -
rxn13936: Peptidoglycan subunit synthesis | 2 Undecaprenyl-diphospho-N-acetylmuramoyl--N-acetylglucosamine-L-ala-D-glu-meso-2-6-diaminopimeloyl-D-ala-D-ala => 2 H+ + 2 Bactoprenyl diphosphate + two linked disacharide pentapeptide murein units (uncrosslinked, middle of chain) | cytosol | - | - | -
rxn14093: ATP:N-acetyl-D-hexosamine 1-phosphotransferase | ATP + N-Acetyl-D-hexosamine <=> ADP + N-Acetyl-alpha-D-hexosamine 1-phosphate | cytosol | 2.7.1.162 | - | -
rxn14160: D-gluconate:NADP+ 2-oxidoreductase | NADPH + H+ + 2-Keto-D-gluconic acid => NADP + GLCN | cytosol | 1.1.1.215 | - | -
rxn03371: AMP,sulfite:(acceptor) oxidoreductase | AMP + Cytochrome c3+ + Selenite => 2 H+ + Cytochrome c2+ + Adenylylselenate | cytosol | 1.8.99.2 | - | -
rxn13994: AMP,sulfite:(acceptor) oxidoreductase | 2 Cytochrome c2+ + Adenylylselenate => AMP + 2 Cytochrome c3+ + Selenite | cytosol | 1.8.99.2 | - | -
rxn08519: flavodoxin reductase (NADPH) | NADPH + H+ + flavodoxin (oxidized) <=> NADP + flavodoxin (reduced) | cytosol | 1.18.1.2 | - | -
rxn09235: ribonucleoside-triphosphate reductase (ATP) (flavodoxin) | ATP + flavodoxin (reduced) <=> H2O + dATP + flavodoxin (oxidized) | cytosol | - | - | -
rxn09237: ribonucleoside-triphosphate reductase (CTP) (flavodoxin) | CTP + flavodoxin (reduced) <=> H2O + dCTP + flavodoxin (oxidized) | cytosol | - | - | -